Organism: Callithrix jacchus

Ligands in cell-cell communication lists:
- EPHA4: listed by ConnectomeDB2025; inferred from the human pair; PMID 22568954
- EPHB1: listed by ConnectomeDB2025; inferred from the human pair; PMID 15777695, 22568954
- EPHB2: listed by ConnectomeDB2025; inferred from the human pair; PMID 22568954
- EPHB3: listed by ConnectomeDB2025; inferred from the human pair; PMID 22568954, 38426726
- EPHB4: listed by ConnectomeDB2025; inferred from the human pair; PMID 22568954, 24348920
- EPHB6: listed by ConnectomeDB2025; inferred from the human pair; PMID 22568954

Receptor: EFNB2